Pyruvate metabolism - Erwinia rhapontici
KEGG pathway erp00620
Organism: Erwinia rhapontici (Prokaryotes > Bacteria > Enterobacteria > Erwinia)
Derived from the reference map by orthology, which does not show that the pathway is active here.
Class: Metabolism > Carbohydrate metabolism

Pyruvate oxidation, pyruvate => acetyl-CoA (module M00307, complete in this genome)
1. Pyruvate + Thiamin diphosphate => 2-(alpha-Hydroxyethyl)thiamine diphosphate. Pyruvate + Thiamin diphosphate <=> 2-(alpha-Hydroxyethyl)thiamine diphosphate + CO2 (R00014, EC 1.2.4.1). Catalysed by pyruvate dehydrogenase E1 component: aceE (LJN55_19215).
2. 2-(alpha-Hydroxyethyl)thiamine diphosphate + Enzyme N6-(lipoyl)lysine <=> [Dihydrolipoyllysine-residue acetyltransferase] S-acetyldihydrolipoyllysine + Thiamin diphosphate (R03270, EC 1.2.4.1). Catalysed by pyruvate dehydrogenase E1 component: aceE.
3. [Dihydrolipoyllysine-residue acetyltransferase] S-acetyldihydrolipoyllysine <=> Acetyl-CoA + Enzyme N6-(dihydrolipoyl)lysine. Acetyl-CoA + Enzyme N6-(dihydrolipoyl)lysine <=> CoA + [Dihydrolipoyllysine-residue acetyltransferase] S-acetyldihydrolipoyllysine (R02569, EC 2.3.1.12). Catalysed by pyruvate dehydrogenase E2 component (dihydrolipoyllysine-residue acetyltransferase): aceF (LJN55_19210).
* Alternative to steps 1-3: Pyruvate => Acetyl-CoA. Pyruvate + CoA + NAD+ <=> Acetyl-CoA + CO2 + NADH + H+ (R00209, EC 1.2.1.104). Catalysed by pyruvate dehydrogenase E1 component: aceE; dihydrolipoyl dehydrogenase: lpdA (LJN55_19205); pyruvate dehydrogenase E2 component (dihydrolipoyllysine-residue acetyltransferase): aceF.
4. Enzyme N6-(dihydrolipoyl)lysine <=> Enzyme N6-(lipoyl)lysine. Enzyme N6-(dihydrolipoyl)lysine + NAD+ <=> Enzyme N6-(lipoyl)lysine + NADH + H+ (R07618, EC 1.8.1.4). Catalysed by dihydrolipoyl dehydrogenase: lpdA.

Phosphate acetyltransferase-acetate kinase pathway, acetyl-CoA => acetate (module M00579, complete in this genome)
1. Acetyl-CoA <=> Acetyl phosphate. Acetyl-CoA + Orthophosphate <=> CoA + Acetyl phosphate (R00230, EC 2.3.1.8). Catalysed by phosphate acetyltransferase: pta (LJN55_16025).
2. Acetyl phosphate <=> Acetate. ATP + Acetate <=> ADP + Acetyl phosphate (R00315, EC 2.7.2.1). Catalysed by acetate kinase: ackA (LJN55_16020).

CAM (Crassulacean acid metabolism), dark (module M00168, complete in this genome)
1. Phosphoenolpyruvate + CO2 => Oxaloacetate. Orthophosphate + Oxaloacetate <=> H2O + Phosphoenolpyruvate + CO2 (R00345, EC 4.1.1.31). Catalysed by phosphoenolpyruvate carboxylase: ppc (LJN55_22350).
2. Oxaloacetate <=> (S)-Malate. (S)-Malate + NAD+ <=> Oxaloacetate + NADH + H+ (R00342, EC 1.1.1.37). Catalysed by malate dehydrogenase: mdh (LJN55_02445).

Further reactions
* (S)-Malate <=> Pyruvate + CO2. (S)-Malate + NADP+ <=> Pyruvate + CO2 + NADPH + H+ (R00216, EC 1.1.1.40). Catalysed by malate dehydrogenase (oxaloacetate-decarboxylating)(NADP+): maeB (LJN55_16935).
* Pyruvate <=> Phosphoenolpyruvate. ATP + Pyruvate + H2O <=> AMP + Phosphoenolpyruvate + Orthophosphate (R00199, EC 2.7.9.2). Catalysed by pyruvate, water dikinase: ppsA (LJN55_10450).
* Phosphoenolpyruvate => Pyruvate. ATP + Pyruvate <=> ADP + Phosphoenolpyruvate (R00200, EC 2.7.1.40). Catalysed by pyruvate kinase: pyk (LJN55_09220), pykF (LJN55_10520), pyk (LJN55_13330).
* Acetyl phosphate => Acetate. Acetyl phosphate + H2O <=> Acetate + Orthophosphate (R00317, EC 3.6.1.7). Catalysed by acylphosphatase: yccX (LJN55_07750).
* Acetyl-CoA + Formate <=> Pyruvate. Acetyl-CoA + Formate <=> CoA + Pyruvate (R00212, EC 2.3.1.54). Catalysed by formate C-acetyltransferase: pflB (LJN55_07470).
* Acetate <=> Acetyl adenylate. ATP + Acetate <=> Diphosphate + Acetyl adenylate (R00316, EC 6.2.1.1). Catalysed by acetyl-CoA synthetase: acs (LJN55_21240).
* Acetyl adenylate <=> Acetyl-CoA. Acetyl adenylate + CoA <=> AMP + Acetyl-CoA (R00236, EC 6.2.1.1). Catalysed by acetyl-CoA synthetase: acs.
* Acetyl-CoA => Acetoacetyl-CoA. 2 Acetyl-CoA <=> CoA + Acetoacetyl-CoA (R00238, EC 2.3.1.9). Catalysed by acetyl-CoA C-acetyltransferase: LJN55_19165.
* Acetyl-CoA => (S)-Malate. (S)-Malate + CoA <=> Acetyl-CoA + H2O + Glyoxylate (R00472, EC 2.3.3.9). Catalysed by malate synthase: aceB (LJN55_21615).
* Pyruvate => Acetate. Pyruvate + Ubiquinone + H2O <=> Acetate + Ubiquinol + CO2 (R03145, EC 1.2.5.1). Catalysed by pyruvate dehydrogenase (quinone): poxB (LJN55_07365).
* Acetyl-CoA => Malonyl-CoA. ATP + Acetyl-CoA + HCO3- <=> ADP + Orthophosphate + Malonyl-CoA (R00742, EC 6.4.1.2). Catalysed by acetyl-CoA carboxylase, biotin carboxylase subunit: accC (LJN55_02325); acetyl-CoA carboxylase carboxyl transferase subunit alpha: accA (LJN55_18780); acetyl-CoA carboxylase carboxyl transferase subunit beta: accD (LJN55_16130); acetyl-CoA carboxylase biotin carboxyl carrier protein: accB (LJN55_02330).
* Acetyl-CoA => alpha-Isopropylmalate. alpha-Isopropylmalate + CoA <=> Acetyl-CoA + 3-Methyl-2-oxobutanoic acid + H2O (R01213, EC 2.3.3.13). Catalysed by 2-isopropylmalate synthase: leuA (LJN55_19450), leuA (LJN55_21220).
* Pyruvate <=> (R)-Lactate. (R)-Lactate + Quinone <=> Pyruvate + Hydroquinone (R11591, EC 1.1.5.12). Catalysed by D-lactate dehydrogenase (quinone): dld (LJN55_06890), dld (LJN55_21350).
* (R)-Lactate <=> Pyruvate. (R)-Lactate + NAD+ <=> Pyruvate + NADH + H+ (R00704, EC 1.1.1.28). Catalysed by D-lactate dehydrogenase (quinone): dld.
* Oxaloacetate <=> Phosphoenolpyruvate. ATP + Oxaloacetate <=> ADP + Phosphoenolpyruvate + CO2 (R00341, EC 4.1.1.49). Catalysed by phosphoenolpyruvate carboxykinase (ATP): pckA (LJN55_00720), pckA (LJN55_01750).
* Phosphoenolpyruvate => Pyruvate. Nucleoside triphosphate + Pyruvate <=> NDP + Phosphoenolpyruvate (R02320, EC 2.7.1.40). Catalysed by pyruvate kinase: pyk, pykF.
* (S)-Malate <=> Fumarate. (S)-Malate <=> Fumarate + H2O (R01082, EC 4.2.1.2). Catalysed by fumarate hydratase, class I: LJN55_09865; fumarate hydratase, class II: fumC (LJN55_10860).
* Fumarate => Succinate. Quinone + Succinate <=> Hydroquinone + Fumarate (R02164, EC 1.3.5.1). Catalysed by succinate dehydrogenase flavoprotein subunit: frdA (LJN55_20870); succinate dehydrogenase iron-sulfur subunit: LJN55_20875; succinate dehydrogenase subunit C: frdC (LJN55_20880); succinate dehydrogenase subunit D: frdD (LJN55_20885).
* (S)-Malate <=> Oxaloacetate. (S)-Malate + FAD <=> Oxaloacetate + FADH2 (R01257, EC 1.1.5.4). Catalysed by malate dehydrogenase (quinone): mqo (LJN55_11335), mqo (LJN55_22470).
* (S)-Lactate => Pyruvate. (S)-Lactate + 2 Ferricytochrome c <=> Pyruvate + 2 Ferrocytochrome c + 2 H+ (R00196, EC 1.1.2.3). Catalysed by L-lactate dehydrogenase (cytochrome): lldD (LJN55_03850).
* Ethanol <=> Acetaldehyde. Ethanol + NADP+ <=> Acetaldehyde + NADPH + H+ (R00746, EC 1.1.1.2). Catalysed by alcohol/geraniol dehydrogenase (NADP+): LJN55_01340; alcohol dehydrogenase (NADP+): LJN55_00255, LJN55_21445.
* Acetaldehyde <=> Acetyl-CoA. Acetaldehyde + CoA + NAD+ <=> Acetyl-CoA + NADH + H+ (R00228, EC 1.2.1.10). Catalysed by acetaldehyde dehydrogenase / alcohol dehydrogenase: adhE (LJN55_12855).
* Acetaldehyde <=> Acetate. Acetaldehyde + NAD+ + H2O <=> Acetate + NADH + H+ (R00710, EC 1.2.1.3). Catalysed by aldehyde dehydrogenase (NAD+): LJN55_09530.
* Acetaldehyde <=> Acetate. Acetaldehyde + NADP+ + H2O <=> Acetate + NADPH + H+ (R00711, EC 1.2.1.-). Catalysed by aldehyde dehydrogenase: LJN55_11390, LJN55_13625.
* Ethanol <=> Acetaldehyde. Ethanol + NAD+ <=> Acetaldehyde + NADH + H+ (R00754, EC 1.1.1.1). Catalysed by S-(hydroxymethyl)glutathione dehydrogenase / alcohol dehydrogenase: LJN55_15515; acetaldehyde dehydrogenase / alcohol dehydrogenase: adhE; alcohol dehydrogenase, propanol-preferring: adhP (LJN55_11395).
* (R)-S-Lactoylglutathione => (R)-Lactate. (R)-S-Lactoylglutathione + H2O <=> Glutathione + (R)-Lactate (R01736, EC 3.1.2.6). Catalysed by hydroxyacylglutathione hydrolase: LJN55_07580.
* (R)-Lactaldehyde <=> Methylglyoxal. (R)-Lactaldehyde + NAD+ <=> Methylglyoxal + NADH + H+ (R02527, EC 1.1.1.79). Catalysed by glyoxylate/hydroxypyruvate reductase: LJN55_09575, ghrA (LJN55_13655).
* Methylglyoxal => Pyruvate. Methylglyoxal + NAD+ + H2O <=> Pyruvate + NADH + H+ (R00203, EC 1.2.1.22). Catalysed by lactaldehyde dehydrogenase / glycolaldehyde dehydrogenase: aldA (LJN55_12340).
* (S)-Lactaldehyde => (S)-Lactate. (S)-Lactaldehyde + NAD+ + H2O <=> (S)-Lactate + NADH + H+ (R01446, EC 1.2.1.22). Catalysed by lactaldehyde dehydrogenase / glycolaldehyde dehydrogenase: aldA.
* (R)-S-Lactoylglutathione <=> Methylglyoxal. (R)-S-Lactoylglutathione <=> Glutathione + Methylglyoxal (R02530, EC 4.4.1.5). Catalysed by lactoylglutathione lyase: gloA (LJN55_10585).
* Ethanol => Acetaldehyde. Ethanol + Ubiquinone <=> Acetaldehyde + Ubiquinol (R09479, EC 1.1.5.5). Catalysed by alcohol dehydrogenase (quinone), cytochrome c subunit: LJN55_21190.

Other genes on the map
* ghrB (LJN55_00075): glyoxylate/hydroxypyruvate reductase GhrB [K00090; EC 1.1.1.79, 1.1.1.81, 1.1.1.215]

Modules complete in this genome
* Phosphate acetyltransferase-acetate kinase pathway, acetyl-CoA => acetate (M00579)
* CAM (Crassulacean acid metabolism), dark (M00168)
* Pyruvate oxidation, pyruvate => acetyl-CoA (M00307)
